Asparagine biosynthesis III

Organism: Nicotiana attenuata
Source: Plant Reactome R-NAT-1119354; GO: L-asparagine biosynthetic process (GO:0070981)

Inferred computationally, by protein orthology, from the curated rice pathway; names of forms and residue numbers follow that pathway's proteins.

Parent pathway: Amino acid biosynthesis

Steps (the source gives no order):

Step 1: Formation of L-Asn catalyzed by asparagine synthase
Reaction: L-Gln + L-Asp + ATP + H2O → PPi + L-Glu + L-Asn + AMP
Compartment: cytosol
Catalysed by: LOC109229013, asparagine synthase (glutamine-hydrolyzing) activity (EC 6.3.5.4)
Where:
  L-Gln = L-glutamine zwitterion
  L-Asp = L-aspartate(1-)
  L-Glu = L-glutamate(1-)
  L-Asn = L-asparagine zwitterion
Follows, from another pathway: Aspartate aminotransferase (in Aspartate biosynthesis I)

Step 2: Aspartate--ammonia ligase
Reaction: L-Asp + NH3 + ATP → PPi + L-Asn + AMP
Compartment: cytosol
Catalysed by: LOC109229013, aspartate-ammonia ligase activity (EC 6.3.1.1)

Members (1): LOC109229013